Pathway: Nucleocytoplasmic transport - Natronomonas pharaonis
KEGG pathway nph03013
Organism: Natronomonas pharaonis (Prokaryotes > Archaea > Methanobacteriota > Natronomonas)
Derived from the reference map by orthology, which does not show that the pathway is active here.
Class: Genetic Information Processing > Translation

## Genes
tef1a (NP_0304A): elongation factor 1-alpha [K03231]
NP_1740A: elongation factor 1-alpha [K03231]
NP_1358A: 60S ribosomal export protein NMD3 [K07562]
